Galactose metabolism in Knoellia koreensis

Class: Carbohydrate metabolism. Proteins placed by automatic annotation (unreviewed entries).

Member: UDP-glucose 4-epimerase (EC 5.1.3.2). Genes: galE (HJG52_15285, A0A849HJL6)
  UDP-alpha-D-glucose = UDP-alpha-D-galactose [RHEA:22168]
